L-lysine biosynthesis via DAP pathway in Kingella denitrificans ATCC 33394

Class: Amino-acid biosynthesis. Proteins placed by automatic annotation (unreviewed entries).

Sub-pathway: (S)-tetrahydrodipicolinate from L-aspartate
Step 1 of 4: aspartate kinase (EC 2.7.2.4). Genes: lysC (HMPREF9098_0243, F0EWK7)
  L-aspartate + ATP = 4-phospho-L-aspartate + ADP [RHEA:23776]
Step 2 of 4: aspartate-semialdehyde dehydrogenase (EC 1.2.1.11). Genes: asd (HMPREF9098_1397, F0EZW3)
  L-aspartate 4-semialdehyde + phosphate + NADP(+) = 4-phospho-L-aspartate + NADPH + H(+) [RHEA:24284]
Step 3 of 4: 4-hydroxy-tetrahydrodipicolinate synthase (EC 4.3.3.7). Genes: dapA (HMPREF9098_2258, F0F2C3)
  L-aspartate 4-semialdehyde + pyruvate = (2S,4S)-4-hydroxy-2,3,4,5-tetrahydrodipicolinate + H2O + H(+) [RHEA:34171]
Step 4 of 4: 4-hydroxy-tetrahydrodipicolinate reductase (EC 1.17.1.8). Genes: dapB (HMPREF9098_1306, F0EZG9)
  (S)-2,3,4,5-tetrahydrodipicolinate + NADP(+) + H2O = (2S,4S)-4-hydroxy-2,3,4,5-tetrahydrodipicolinate + NADPH + H(+) [RHEA:35331]
  (S)-2,3,4,5-tetrahydrodipicolinate + NAD(+) + H2O = (2S,4S)-4-hydroxy-2,3,4,5-tetrahydrodipicolinate + NADH + H(+) [RHEA:35323]

Sub-pathway: LL-2,6-diaminopimelate from (S)-tetrahydrodipicolinate (succinylase route)
Step 1 of 3: 2,3,4,5-tetrahydropyridine-2,6-dicarboxylate N-succinyltransferase (EC 2.3.1.117). Genes: dapD (HMPREF9098_1369, F0EZN2)
  (S)-2,3,4,5-tetrahydrodipicolinate + succinyl-CoA + H2O = (S)-2-succinylamino-6-oxoheptanedioate + CoA [RHEA:17325]
Step 3 of 3: succinyl-diaminopimelate desuccinylase (EC 3.5.1.18). Genes: dapE (HMPREF9098_0082, F0EW48)
  N-succinyl-(2S,6S)-2,6-diaminopimelate + H2O = (2S,6S)-2,6-diaminopimelate + succinate [RHEA:22608]

Sub-pathway: DL-2,6-diaminopimelate from LL-2,6-diaminopimelate
Step 1 of 1: diaminopimelate epimerase (EC 5.1.1.7). Genes: dapF (HMPREF9098_0499, F0EXC1)
  (2S,6S)-2,6-diaminopimelate = meso-2,6-diaminopimelate [RHEA:15393]

Sub-pathway: L-lysine from DL-2,6-diaminopimelate
Step 1 of 1: diaminopimelate decarboxylase (EC 4.1.1.20). Genes: lysA (HMPREF9098_1007, F0EYS3)
  meso-2,6-diaminopimelate + H(+) = L-lysine + CO2 [RHEA:15101]
